# RNA polymerase - Enterococcus thailandicus
KEGG pathway eth03020
Organism: Enterococcus thailandicus (Prokaryotes > Bacteria > Bacilli > Enterococcus)
Derived from the reference map by orthology, which does not show that the pathway is active here.
Class: Genetic Information Processing > Transcription

Genes:
* rpoB (CK496_12205): DNA-directed RNA polymerase subunit beta [K03043; EC 2.7.7.6]
* rpoC (CK496_12200): DNA-directed RNA polymerase subunit beta' [K03046; EC 2.7.7.6]
* CK496_00460: DNA-directed RNA polymerase subunit alpha [K03040; EC 2.7.7.6]
* CK496_11735: DNA-directed RNA polymerase subunit omega [K03060; EC 2.7.7.6]
* CK496_02860: DNA-directed RNA polymerase subunit delta [K03048]
